Biosynthesis of siderophore group nonribosomal peptides - Klebsiella aerogenes KCTC 2190
KEGG pathway eae01053
Organism: Klebsiella aerogenes KCTC 2190 (Prokaryotes > Bacteria > Enterobacteria > Klebsiella)
The steps and any description are KEGG's general ones. This genome's genes are matched to them by orthology.
Class: Metabolism > Metabolism of terpenoids and polyketides

## Reactions
- Chorismate <=> Isochorismate (R01717, EC 5.4.4.2). Catalysed by isochorismate synthase: EAE_13650; menaquinone-specific isochorismate synthase: EAE_24345.
- Isochorismate => (2S,3S)-2,3-Dihydro-2,3-dihydroxybenzoate. Isochorismate + H2O <=> (2S,3S)-2,3-Dihydro-2,3-dihydroxybenzoate + Pyruvate (R03037, EC 3.3.2.1). Catalysed by bifunctional isochorismate lyase / aryl carrier protein: EAE_13660.
- (2S,3S)-2,3-Dihydro-2,3-dihydroxybenzoate => 2,3-Dihydroxybenzoate. (2S,3S)-2,3-Dihydro-2,3-dihydroxybenzoate + NAD+ <=> 2,3-Dihydroxybenzoate + NADH + H+ (R01505, EC 1.3.1.28). Catalysed by 2,3-dihydro-2,3-dihydroxybenzoate dehydrogenase: EAE_13665.
- 2,3-Dihydroxybenzoate => Enterochelin. 6 ATP + 3 2,3-Dihydroxybenzoate + 3 L-Serine <=> Enterochelin + 6 AMP + 6 Diphosphate (R07644, EC 6.3.2.14). Catalysed by bifunctional isochorismate lyase / aryl carrier protein: EAE_13660; enterobactin synthetase component D / holo-[acyl-carrier protein] synthase: EAE_23185; 2,3-dihydroxybenzoate---[aryl-carrier protein] ligase: entE (EAE_13655); L-serine---[L-seryl-carrier protein] ligase: entF (EAE_13615).

## Other genes on the map
- EAE_13670: thioesterase [K24147]
